Organism: Melanomma pulvis-pyrius CBS 109.77. Proteins placed by automatic annotation (unreviewed entries).

Sub-pathway: dUMP from dCTP (dUTP route)
Step 2 of 2: dUTP diphosphatase (EC 3.6.1.23). Genes: K505DRAFT_293506 (A0A6A6XTX1)
  dUTP + H2O = dUMP + diphosphate + H(+) [RHEA:10248]

Pathway: dUMP biosynthesis (pyrimidine metabolism) in Melanomma pulvis-pyrius CBS 109.77.
